Pathway: Phenylalanine, tyrosine and tryptophan biosynthesis - Rhodopseudomonas palustris BisB18
KEGG pathway rpc00400
Organism: Rhodopseudomonas palustris BisB18 (Prokaryotes > Bacteria > Alphaproteobacteria > Rhodopseudomonas)
Projected from a reference pathway through KEGG orthologs, so not all of it need apply to this organism.
Class: Metabolism > Amino acid metabolism

Shikimate pathway, phosphoenolpyruvate + erythrose-4P => chorismate (module M00022, complete in this genome)
1. Phosphoenolpyruvate + D-Erythrose 4-phosphate => 2-Dehydro-3-deoxy-D-arabino-heptonate 7-phosphate. Phosphoenolpyruvate + D-Erythrose 4-phosphate + H2O <=> 2-Dehydro-3-deoxy-D-arabino-heptonate 7-phosphate + Orthophosphate (R01826, EC 2.5.1.54). Catalysed by 3-deoxy-7-phosphoheptulonate synthase: RPC_2080.
2. 2-Dehydro-3-deoxy-D-arabino-heptonate 7-phosphate => 3-Dehydroquinate. 2-Dehydro-3-deoxy-D-arabino-heptonate 7-phosphate <=> 3-Dehydroquinate + Orthophosphate (R03083, EC 4.2.3.4). Catalysed by 3-dehydroquinate synthase: RPC_0533, RPC_4194.
3. 3-Dehydroquinate <=> 3-Dehydroshikimate. 3-Dehydroquinate <=> 3-Dehydroshikimate + H2O (R03084, EC 4.2.1.10). Catalysed by 3-dehydroquinate dehydratase II: RPC_2867.
4. 3-Dehydroshikimate <=> Shikimate. Shikimate + NADP+ <=> 3-Dehydroshikimate + NADPH + H+ (R02413, EC 1.1.1.25). Catalysed by shikimate dehydrogenase: RPC_4117.
5. Shikimate => Shikimate 3-phosphate. ATP + Shikimate <=> ADP + Shikimate 3-phosphate (R02412, EC 2.7.1.71). Catalysed by shikimate kinase: RPC_0532.
6. Shikimate 3-phosphate <=> 5-O-(1-Carboxyvinyl)-3-phosphoshikimate. Phosphoenolpyruvate + Shikimate 3-phosphate <=> Orthophosphate + 5-O-(1-Carboxyvinyl)-3-phosphoshikimate (R03460, EC 2.5.1.19). Catalysed by 3-phosphoshikimate 1-carboxyvinyltransferase: RPC_0400.
7. 5-O-(1-Carboxyvinyl)-3-phosphoshikimate => Chorismate. 5-O-(1-Carboxyvinyl)-3-phosphoshikimate <=> Chorismate + Orthophosphate (R01714, EC 4.2.3.5). Catalysed by chorismate synthase: RPC_1142.

Tryptophan biosynthesis, chorismate => tryptophan (module M00023, complete in this genome)
1. Chorismate => Anthranilate. Chorismate + Ammonia <=> Anthranilate + Pyruvate + H2O (R00985, EC 4.1.3.27). Catalysed by anthranilate synthase: RPC_4388. Alternatively: Chorismate + L-Glutamine <=> Anthranilate + Pyruvate + L-Glutamate (R00986, EC 4.1.3.27). Catalysed by anthranilate synthase: RPC_4388.
2. Anthranilate <=> N-(5-Phospho-D-ribosyl)anthranilate. N-(5-Phospho-D-ribosyl)anthranilate + Diphosphate <=> Anthranilate + 5-Phospho-alpha-D-ribose 1-diphosphate (R01073, EC 2.4.2.18). Catalysed by anthranilate phosphoribosyltransferase: RPC_2467.
3. N-(5-Phospho-D-ribosyl)anthranilate <=> 1-(2-Carboxyphenylamino)-1-deoxy-D-ribulose 5-phosphate (R03509, EC 5.3.1.24). Catalysed by phosphoribosylanthranilate isomerase: RPC_0393.
4. 1-(2-Carboxyphenylamino)-1-deoxy-D-ribulose 5-phosphate <=> Indoleglycerol phosphate. 1-(2-Carboxyphenylamino)-1-deoxy-D-ribulose 5-phosphate <=> Indoleglycerol phosphate + CO2 + H2O (R03508, EC 4.1.1.48). Catalysed by indole-3-glycerol phosphate synthase: RPC_2466.
5. Indoleglycerol phosphate <=> L-Tryptophan. L-Serine + Indoleglycerol phosphate <=> L-Tryptophan + D-Glyceraldehyde 3-phosphate + H2O (R02722, EC 4.2.1.20). Catalysed by tryptophan synthase alpha chain: RPC_0391; tryptophan synthase beta chain: RPC_0392; tryptophan synthase beta chain: RPC_0699.

Further reactions
Prephenate => Phenylpyruvate. Prephenate <=> Phenylpyruvate + H2O + CO2 (R01373, EC 4.2.1.51). Catalysed by prephenate dehydratase: RPC_3732.
Phenylpyruvate <=> L-Phenylalanine. L-Phenylalanine + 2-Oxoglutarate <=> Phenylpyruvate + L-Glutamate (R00694, EC 2.6.1.1, 2.6.1.9). Catalysed by aspartate aminotransferase: RPC_4122; histidinol-phosphate aminotransferase: RPC_4283.
Prephenate <=> 3-(4-Hydroxyphenyl)pyruvate. Prephenate + NAD+ <=> 3-(4-Hydroxyphenyl)pyruvate + CO2 + NADH + H+ (R01728, EC 1.3.1.12). Catalysed by cyclohexadieny/prephenate dehydrogenase: RPC_4284.
3-(4-Hydroxyphenyl)pyruvate <=> L-Tyrosine. L-Tyrosine + 2-Oxoglutarate <=> 3-(4-Hydroxyphenyl)pyruvate + L-Glutamate (R00734, EC 2.6.1.1, 2.6.1.9). Catalysed by aspartate aminotransferase: RPC_4122; histidinol-phosphate aminotransferase: RPC_4283.
L-Arogenate => L-Tyrosine. L-Arogenate + NAD+ <=> L-Tyrosine + CO2 + NADH + H+ (R00732, EC 1.3.1.43). Catalysed by cyclohexadieny/prephenate dehydrogenase: RPC_4284.
L-Arogenate => L-Phenylalanine. L-Arogenate <=> L-Phenylalanine + H2O + CO2 (R00691, EC 4.2.1.51). Catalysed by prephenate dehydratase: RPC_3732.
Indoleglycerol phosphate <=> Indole. Indoleglycerol phosphate <=> Indole + D-Glyceraldehyde 3-phosphate (R02340, EC 4.2.1.20). Catalysed by tryptophan synthase alpha chain: RPC_0391; tryptophan synthase beta chain: RPC_0392; tryptophan synthase beta chain: RPC_0699.
Indole => L-Tryptophan. L-Serine + Indole <=> L-Tryptophan + H2O (R00674, EC 4.2.1.20). Catalysed by tryptophan synthase alpha chain: RPC_0391; tryptophan synthase beta chain: RPC_0392; tryptophan synthase beta chain: RPC_0699.

Compounds on the reference map, across all species
Phosphoenolpyruvate; L-Tryptophan; L-Phenylalanine; L-Tyrosine; Anthranilate; 5-Phospho-alpha-D-ribose 1-diphosphate; Phenylpyruvate; 3,4-Dihydroxybenzoate; Chorismate; Prephenate; D-Erythrose 4-phosphate; Quinate; D-Fructose 1,6-bisphosphate; L-Aspartate 4-semialdehyde; Indole; Shikimate; 3-Hydroxybenzoate; L-Arogenate; 3-Dehydroquinate; D-Fructose 1-phosphate; 3-(4-Hydroxyphenyl)pyruvate; 5-O-(1-Carboxyvinyl)-3-phosphoshikimate; 1-(2-Carboxyphenylamino)-1-deoxy-D-ribulose 5-phosphate; 3-Dehydroshikimate; Shikimate 3-phosphate; Indoleglycerol phosphate; N-(5-Phospho-D-ribosyl)anthranilate; 2-Dehydro-3-deoxy-D-arabino-heptonate 7-phosphate; 6-Deoxy-5-ketofructose 1-phosphate; 2-Amino-3,7-dideoxy-D-threo-hept-6-ulosonic acid; L-Homophenylalanine; 2-Oxo-4-phenylbutyric acid; 2-Benzylmalic acid; 3-Benzylmalic acid; (4R,5R)-4,5-Dihydroxycyclohexa-1(6),2-diene-1-carboxylate

Modules complete in this genome
Shikimate pathway, phosphoenolpyruvate + erythrose-4P => chorismate (M00022)
Tryptophan biosynthesis, chorismate => tryptophan (M00023)

Related pathways
Glycolysis / Gluconeogenesis; Pentose phosphate pathway; Ubiquinone and other terpenoid-quinone biosynthesis; Tyrosine metabolism; Phenylalanine metabolism; Benzoate degradation; Tryptophan metabolism; Carbon fixation by Calvin cycle; Folate biosynthesis; Biosynthesis of siderophore group nonribosomal peptides
